Sulfur relay system - Xanthomonas hydrangeae
KEGG pathway xhd04122
Organism: Xanthomonas hydrangeae (Prokaryotes > Bacteria > other Gammaproteobacteria > Xanthomonas)
The steps and any description are KEGG's general ones. This genome's genes are matched to them by orthology.
Class: Genetic Information Processing > Folding, sorting and degradation

Ubiquitin and ubiquitin-like proteins (Ubls) are signalling messengers that control many cellular functions, such as cell proliferation, apoptosis, and DNA repair. It is suggested that Ub-protein modification evolved from prokaryotic sulfurtransfer systems. Molybdenum cofactor (Moco) and thiamin are sulfur-containing cofactors whose biosynthesis includes a key sulfur transfer step that uses unique sulfur carrier proteins, MoaD and ThiS. Ubiquitin, MoaD, and ThiS are all structurally related proteins whose C-termini are activated through adenylation by homologous E1-like enzymes. s2T biosynthesis may share similar chemistry with Moco and thiamin synthesis. In Saccharomyces cerevisiae, Urm1 and Uba4 function as part of a ubl protein conjugation system, though they have sequence homology to bacterial sulfur-transfer enzymes and the ability to function in sulfur transfer.

Interactions and regulation (reference wiring, genes placed by orthology)
  Key: -> activation, -| inhibition, => induced expression, =| repressed expression, --- binding, -+- dissociation, ..> indirect effect, -/- lost interaction, ... state change.
  LMG31886_32680 [moaD] --- LMG31886_22930 [moeZR]
  LMG31886_32680 [moaD] -> LMG31886_32670 [MOCS2B]

Genes
  sseA (LMG31886_27410): 3-mercaptopyruvate sulfurtransferase [K01011; EC 2.8.1.1, 2.8.1.2]
  mnmA (LMG31886_23180): tRNA-specific 2-thiouridylase MnmA [K00566; EC 2.8.1.13]
  LMG31886_32670: hypothetical protein [K03635; EC 2.8.1.12]
  moaA (LMG31886_32700): GTP 3',8-cyclase [K03639; EC 4.1.99.22]
  LMG31886_32680: hypothetical protein [K03636]
  LMG31886_22930: hypothetical protein [K21147; EC 2.7.7.80, 2.7.7.-, 2.8.1.11, 2.8.1.-]
  moaC (LMG31886_32690): Cyclic pyranopterin monophosphate synthase [K03637; EC 4.6.1.17]
  moaB (LMG31886_34050): Molybdenum cofactor biosynthesis protein B [K03638; EC 2.7.7.75]
  LMG31886_10790: hypothetical protein [K03154]
